Target: Stimate
Organism: Mus musculus (translated from human by orthology)
Evidence: text mining, prediction, high-throughput screens or automatic expansion of pathway diagrams; not curated as such by hand
Identifier: Q3UF25
Protein name: Store-operated calcium entry regulator STIMATE

Text-mined or predicted regulation:
- Transcription factors without a cited paper, each regulates transcription of Stimate: Cebpa, Ctcf, Egr1, Fos, Hnf4a, Stat1, Tfap2c [PAZAR, DoRothEA confidence D]; E2f4 [ARACNe-GTEx, PAZAR, DoRothEA confidence D]